EMBL GEMs Bacillus farraginis DSM 16013: Membrane Lipid Metabolism
Organism: Bacillus farraginis DSM 16013
50 reactions and 30 genes.
The model file names no subsystems; reactions are grouped by the subsystem or pathway that their identifiers have in BiGG, VMH, KEGG or MetaCyc, so a group may be only a fragment of its pathway.

1. Acyl-CoA dehydrogenase (butanoyl-CoA) (ACOAD1f), EC 1.3.99.3
   Butanoyl-CoA + FAD ⇌ Crotonoyl-CoA + FADH2  (cytosol)
   Genes: WP_058004040.1

2. 3-hydroxyacyl-CoA dehydratase (3-hydroxybutanoyl-CoA) (ECOAH1), EC 4.2.1.55
   (S)-3-Hydroxybutanoyl-CoA ⇌ Crotonoyl-CoA + H2O  (cytosol)
   Genes: WP_058002542.1 or WP_058003407.1 or WP_058004728.1

3. Acyl-CoA dehydrogenase (hexanoyl-CoA) (ACOAD2f), EC 1.3.99.3
   FAD + Hexanoyl-CoA (n-C6:0CoA) ⇌ FADH2 + Trans-Hex-2-enoyl-CoA  (cytosol)
   Genes: WP_058004040.1

4. 3-hydroxyacyl-CoA dehydratase (3-hydroxyhexanoyl-CoA) (ECOAH2), EC 4.2.1.74
   (S)-3-Hydroxyhexanoyl-CoA ⇌ H2O + Trans-Hex-2-enoyl-CoA  (cytosol)
   Genes: WP_058002542.1 or WP_058003407.1 or WP_058004728.1 or WP_058004764.1 or WP_058006605.1

5. Acyl-CoA dehydrogenase (octanoyl-CoA) (ACOAD3f), EC 1.3.99.3
   FAD + Octanoyl-CoA (n-C8:0CoA) ⇌ FADH2 + Trans-Oct-2-enoyl-CoA  (cytosol)
   Genes: WP_058004040.1

6. 3-hydroxyacyl-CoA dehydratase (3-hydroxyoctanoyl-CoA) (ECOAH3), EC 4.2.1.74
   (S)-3-Hydroxyoctanoyl-CoA ⇌ H2O + Trans-Oct-2-enoyl-CoA  (cytosol)
   Genes: WP_058002542.1 or WP_058003407.1 or WP_058004728.1 or WP_058004764.1 or WP_058006605.1

7. Acyl-CoA dehydrogenase (dodecanoyl-CoA) (ACOAD5f), EC 1.3.99.3
   Dodecanoyl-CoA (n-C12:0CoA) + FAD → Trans-Dodec-2-enoyl-CoA + FADH2  (cytosol)
   Genes: WP_058004040.1

8. 3-hydroxyacyl-CoA dehydratase (3-hydroxydodecanoyl-CoA) (ECOAH5), EC 4.2.1.74
   (S)-3-Hydroxydodecanoyl-CoA ⇌ Trans-Dodec-2-enoyl-CoA + H2O  (cytosol)
   Genes: WP_058002542.1 or WP_058003407.1 or WP_058004728.1

9. Acyl-CoA dehydrogenase (tetradecanoyl-CoA) (ACOAD6f), EC 1.3.99.3
   FAD + Tetradecanoyl-CoA (n-C14:0CoA) ⇌ FADH2 + Trans-Tetradec-2-enoyl-CoA  (cytosol)
   Genes: WP_058004040.1

10. 3-cis-2-trans-enoyl-CoA isomerase (CTECOAI6), EC 5.3.3.8
   Tetradecenoyl-CoA (n-C14:1CoA) ⇌ Trans-Tetradec-2-enoyl-CoA  (cytosol)
   Genes: WP_058002542.1 or WP_058003407.1 or WP_058003435.1 or WP_058004728.1

11. 3-hydroxyacyl-CoA dehydratase (3-hydroxytetradecanoyl-CoA) (ECOAH6), EC 4.2.1.74
   (S)-3-Hydroxytetradecanoyl-CoA ⇌ H2O + Trans-Tetradec-2-enoyl-CoA  (cytosol)
   Genes: WP_058002542.1 or WP_058003407.1 or WP_058004728.1 or WP_058004764.1 or WP_058006605.1

12. Acyl-CoA dehydrogenase (octadecanoyl-CoA) (ACOAD8f)
   FAD + Stearoyl-CoA (n-C18:0CoA) ⇌ FADH2 + Trans-Octadec-2-enoyl-CoA  (cytosol)
   Genes: WP_058004040.1

13. 3-cis-2-trans-enoyl-CoA isomerase (CTECOAI8), EC 5.3.3.8
   Octadecenoyl-CoA (n-C18:1CoA) ⇌ Trans-Octadec-2-enoyl-CoA  (cytosol)
   Genes: WP_058002542.1 or WP_058003407.1 or WP_058003435.1 or WP_058004728.1

14. 3-hydroxyacyl-CoA dehydratase (3-hydroxyoctadecanoyl-CoA) (ECOAH8), EC 4.2.1.134
   (S)-3-Hydroxyoctadecanoyl-CoA ⇌ H2O + Trans-Octadec-2-enoyl-CoA  (cytosol)
   Genes: WP_058002542.1 or WP_058003407.1 or WP_058004728.1

15. 3-cis-2-trans-enoyl-CoA isomerase (CTECOAI7), EC 5.3.3.8
   Hexadecenoyl-CoA (n-C16:1CoA) ⇌ Trans-Hexadec-2-enoyl-CoA  (cytosol)
   Genes: WP_058002542.1 or WP_058003407.1 or WP_058003435.1 or WP_058004728.1

16. Acyl-CoA dehydrogenase (hexadecanoyl-CoA) (ACOAD7f), EC 1.3.99.3
   FAD + Palmitoyl-CoA (n-C16:0CoA) ⇌ FADH2 + Trans-Hexadec-2-enoyl-CoA  (cytosol)
   Genes: WP_058004040.1

17. 3-hydroxyacyl-CoA dehydratase (3-hydroxyhexadecanoyl-CoA) (ECOAH7), EC 4.2.1.74
   (S)-3-Hydroxyhexadecanoyl-CoA ⇌ H2O + Trans-Hexadec-2-enoyl-CoA  (cytosol)
   Genes: WP_058002542.1 or WP_058003407.1 or WP_058004728.1 or WP_058004764.1 or WP_058006605.1

18. Acetyl-CoA C-acetyltransferase (ACACT1r), EC 2.3.1.9
   2 Acetyl-CoA ⇌ Acetoacetyl-CoA + CoA  (cytosol)
   Genes: WP_058002287.1 or WP_058003409.1 or WP_058003928.1 or WP_058004041.1 or WP_058006768.1

19. 3-hydroxyacyl-CoA dehydrogenase (acetoacetyl-CoA) (HACD1), EC 1.1.1.35
   Acetoacetyl-CoA + H+ + NADH ⇌ (S)-3-Hydroxybutanoyl-CoA + NAD+  (cytosol)
   Genes: WP_058003437.1

20. 3-hydroxyacyl-CoA dehydrogenase (acetoacetyl-CoA) (HACD1i), EC 1.1.1.35
   (S)-3-Hydroxybutanoyl-CoA + NAD+ → Acetoacetyl-CoA + H+ + NADH  (cytosol)
   Genes: WP_058003435.1

21. Acetyl-CoA C-acyltransferase (butanoyl-CoA) (r) (ACACT2r), EC 2.3.1.9
   Acetyl-CoA + Butanoyl-CoA ⇌ 3-Oxohexanoyl-CoA + CoA  (cytosol)
   Genes: WP_058002287.1 or WP_058002802.1 or WP_058003928.1 or WP_058004041.1

22. 3-hydroxyacyl-CoA dehydrogenase (3-oxohexanoyl-CoA) (HACD2), EC 1.1.1.35
   3-Oxohexanoyl-CoA + H+ + NADH ⇌ (S)-3-Hydroxyhexanoyl-CoA + NAD+  (cytosol)
   Genes: WP_058003437.1 or WP_083498343.1

23. 3-hydroxyacyl-CoA dehydrogenase (3-oxohexanoyl-CoA) (HACD2i), EC 1.1.1.35
   (S)-3-Hydroxyhexanoyl-CoA + NAD+ → 3-Oxohexanoyl-CoA + H+ + NADH  (cytosol)
   Genes: WP_058003435.1

24. Acetyl-CoA C-acyltransferase (hexanoyl-CoA) (r) (ACACT3r), EC 2.3.1.9
   Acetyl-CoA + Hexanoyl-CoA (n-C6:0CoA) ⇌ 3-Oxooctanoyl-CoA + CoA  (cytosol)
   Genes: WP_058002802.1 or WP_058003928.1 or WP_058004041.1

25. 3-hydroxyacyl-CoA dehydrogenase (3-oxooctanoyl-CoA) (HACD3), EC 1.1.1.35
   3-Oxooctanoyl-CoA + H+ + NADH ⇌ (S)-3-Hydroxyoctanoyl-CoA + NAD+  (cytosol)
   Genes: WP_058003437.1 or WP_083498343.1

26. 3-hydroxyacyl-CoA dehydrogenase (3-oxooctanoyl-CoA) (HACD3i), EC 1.1.1.35
   (S)-3-Hydroxyoctanoyl-CoA + NAD+ → 3-Oxooctanoyl-CoA + H+ + NADH  (cytosol)
   Genes: WP_058003435.1

27. Acetyl-CoA C-acyltransferase (octanoyl-CoA) (r) (ACACT4r), EC 2.3.1.9
   Acetyl-CoA + Octanoyl-CoA (n-C8:0CoA) ⇌ 3-Oxodecanoyl-CoA + CoA  (cytosol)
   Genes: WP_058002802.1 or WP_058003928.1 or WP_058004041.1

28. 3-hydroxyacyl-CoA dehydrogenase (3-oxodecanoyl-CoA) (HACD4), EC 1.1.1.35
   3-Oxodecanoyl-CoA + H+ + NADH ⇌ (S)-3-Hydroxydecanoyl-CoA + NAD+  (cytosol)
   Genes: WP_058003437.1 or WP_083498343.1

29. 3-hydroxyacyl-CoA dehydratase (3-hydroxydecanoyl-CoA) (ECOAH4), EC 4.2.1.74
   (S)-3-Hydroxydecanoyl-CoA ⇌ Trans-Dec-2-enoyl-CoA + H2O  (cytosol)
   Genes: WP_058002542.1 or WP_058003407.1 or WP_058004728.1 or WP_058004764.1 or WP_058006605.1

30. Acyl-CoA dehydrogenase (decanoyl-CoA) (ACOAD4f), EC 1.3.99.3
   Decanoyl-CoA (n-C10:0CoA) + FAD ⇌ Trans-Dec-2-enoyl-CoA + FADH2  (cytosol)
   Genes: WP_058004040.1

31. 3-hydroxyacyl-CoA dehydrogenase (3-oxodecanoyl-CoA) (HACD4i), EC 1.1.1.35
   (S)-3-Hydroxydecanoyl-CoA + NAD+ → 3-Oxodecanoyl-CoA + H+ + NADH  (cytosol)
   Genes: WP_058003435.1

32. Acetyl-CoA C-acyltransferase (decanoyl-CoA) (r) (ACACT5r), EC 2.3.1.9
   3-Oxododecanoyl-CoA + CoA → Acetyl-CoA + Decanoyl-CoA (n-C10:0CoA)  (cytosol)
   Genes: WP_058003928.1 or WP_058004041.1

33. Acetyl-CoA C-acyltransferase (dodecanoyl-CoA) (r) (ACACT6r), EC 2.3.1.9
   Acetyl-CoA + Dodecanoyl-CoA (n-C12:0CoA) ⇌ 3-Oxotetradecanoyl-CoA + CoA  (cytosol)
   Genes: WP_058003928.1 or WP_058004041.1

34. 3-hydroxyacyl-CoA dehydrogenase (3-oxotetradecanoyl-CoA) (HACD6), EC 1.1.1.35
   3-Oxotetradecanoyl-CoA + H+ + NADH ⇌ (S)-3-Hydroxytetradecanoyl-CoA + NAD+  (cytosol)
   Genes: WP_058003437.1 or WP_083498343.1

35. 3-hydroxyacyl-CoA dehydrogenase (3-oxotetradecanoyl-CoA) (HACD6i), EC 1.1.1.35
   (S)-3-Hydroxytetradecanoyl-CoA + NAD+ → 3-Oxotetradecanoyl-CoA + H+ + NADH  (cytosol)
   Genes: WP_058003435.1

36. Acetyl-CoA C-acyltransferase (tetradecanoyl-CoA) (r) (ACACT7r), EC 2.3.1.9
   Acetyl-CoA + Tetradecanoyl-CoA (n-C14:0CoA) ⇌ 3-Oxohexadecanoyl-CoA + CoA  (cytosol)
   Genes: WP_058002802.1 or WP_058003928.1 or WP_058004041.1

37. 3-hydroxyacyl-CoA dehydrogenase (3-oxohexadecanoyl-CoA) (HACD7), EC 1.1.1.35
   3-Oxohexadecanoyl-CoA + H+ + NADH ⇌ (S)-3-Hydroxyhexadecanoyl-CoA + NAD+  (cytosol)
   Genes: WP_058003437.1 or WP_083498343.1

38. 3-hydroxyacyl-CoA dehydrogenase (3-oxohexadecanoyl-CoA) (HACD7i), EC 1.1.1.35
   (S)-3-Hydroxyhexadecanoyl-CoA + NAD+ → 3-Oxohexadecanoyl-CoA + H+ + NADH  (cytosol)
   Genes: WP_058003435.1

39. Acetyl-CoA acyltransferase (hexadecanoyl-CoA), (r) (ACACT8r)
   3-Oxooctadecanoyl-CoA + CoA ⇌ Acetyl-CoA + Palmitoyl-CoA (n-C16:0CoA)  (cytosol)
   Genes: WP_058004041.1

40. Acetyl-CoA carboxylase (ACCOAC), EC 6.4.1.2
   Acetyl-CoA + ATP + Bicarbonate → ADP + H+ + Malonyl-CoA + Phosphate  (cytosol)
   Genes: WP_058002228.1 and WP_058002229.1 and WP_058002385.1 and WP_058006012.1 and WP_058006013.1

41. Malonyl-CoA-ACP transacylase (MCOATA), EC 2.3.1.86
   Acyl carrier protein + Malonyl-CoA ⇌ CoA + Malonyl-[acyl-carrier protein]  (cytosol)

42. Beta-ketoacyl-ACP synthase (KAS14), EC 2.3.1.86
   Acetyl-ACP + H+ + Malonyl-[acyl-carrier protein] → Acyl carrier protein + Acetoacetyl-ACP + CO2  (cytosol)
   Genes: WP_058003265.1 or WP_058003875.1 or WP_058004932.1 or WP_058006388.1 or (WP_058003875.1 and WP_058004932.1)

43. Acetyl-CoA ACP transacylase (ACOATA), EC 2.3.1.86
   Acyl carrier protein + Acetyl-CoA ⇌ Acetyl-ACP + CoA  (cytosol)
   Genes: WP_058003265.1 or WP_058003875.1 or WP_058004932.1 or (WP_058002617.1 and WP_058004932.1)

44. Beta-ketoacyl-ACP synthase (2) (KAS15), EC 2.3.1.180
   Acetyl-CoA + H+ + Malonyl-[acyl-carrier protein] → Acetoacetyl-ACP + CO2 + CoA  (cytosol)
   Genes: WP_058002956.1 or WP_058003265.1 or WP_058003875.1 or WP_058004932.1 or (WP_058003875.1 and WP_058004932.1)

45. 3-hydroxy-myristoyl-ACP synthesis (KAS16)
   Dodecanoyl-ACP (n-C12:0ACP) + 2 H+ + Malonyl-[acyl-carrier protein] + NADPH → (R)-3-Hydroxytetradecanoyl-[acyl-carrier protein] + Acyl carrier protein + CO2 + NADP+  (cytosol)
   Genes: (WP_058003875.1 and WP_058004960.1) or (WP_058003191.1 and WP_058003875.1 and WP_058004932.1) or (WP_058003544.1 and WP_058003875.1 and WP_058004932.1) or (WP_058003875.1 and WP_058004932.1 and WP_058006205.1)

46. Malonyl-ACP decarboxylase (MACPD), EC 4.1.1.87
   H+ + Malonyl-[acyl-carrier protein] → Acetyl-ACP + CO2  (cytosol)
   Genes: WP_058003265.1 or WP_058003875.1 or WP_058004932.1

47. 3-hydroxyacyl-CoA dehydrogenase (3-oxododecanoyl-CoA) (HACD5), EC 1.1.1.35
   3-Oxododecanoyl-CoA + H+ + NADH ⇌ (S)-3-Hydroxydodecanoyl-CoA + NAD+  (cytosol)
   Genes: WP_058003437.1 or WP_083498343.1

48. 3-hydroxyacyl-CoA dehydrogenase (3-oxododecanoyl-CoA) (HACD5i), EC 1.1.1.35
   (S)-3-Hydroxydodecanoyl-CoA + NAD+ → 3-Oxododecanoyl-CoA + H+ + NADH  (cytosol)
   Genes: WP_058003435.1

49. 3-hydroxyacyl-CoA dehydrogenase (3-oxooctadecanoyl-CoA), peroxisomal (HACD8), EC 1.1.1.35
   3-Oxooctadecanoyl-CoA + H+ + NADH ⇌ (S)-3-Hydroxyoctadecanoyl-CoA + NAD+  (cytosol)
   Genes: WP_058003437.1

50. 3-hydroxyacyl-CoA dehydrogenase (3-oxooctadecanoyl-CoA) (HACD8i), EC 1.1.1.35
   (S)-3-Hydroxyoctadecanoyl-CoA + NAD+ → 3-Oxooctadecanoyl-CoA + H+ + NADH  (cytosol)
   Genes: WP_058003435.1

Genes: WP_058002287.1, WP_058003409.1, WP_058003928.1, WP_058004041.1, WP_058006768.1, WP_058002802.1, WP_058002228.1, WP_058002229.1, WP_058002385.1, WP_058006012.1, WP_058006013.1, WP_058004040.1, WP_058003265.1, WP_058003875.1, WP_058004932.1, WP_058002617.1, WP_058002542.1, WP_058003407.1, WP_058003435.1, WP_058004728.1, WP_058004764.1, WP_058006605.1, WP_058003437.1, WP_083498343.1, WP_058006388.1, WP_058002956.1, WP_058004960.1, WP_058003191.1, WP_058003544.1, WP_058006205.1